Isopentenyl diphosphate biosynthesis via mevalonate pathway in Manihot esculenta

Class: Isoprenoid biosynthesis. Proteins placed by automatic annotation (unreviewed entries).

Sub-pathway: isopentenyl diphosphate from (R)-mevalonate
Step 1 of 3: mevalonate kinase (EC 2.7.1.36). Genes: MANES_08G122300v8 (A0A251KDG7), MANES_09G165700v8 (A0A2C9VD54)
  (R)-mevalonate + ATP = (R)-5-phosphomevalonate + ADP + H(+) [RHEA:17065]
